EMBL GEMs Roseovarius mucosus SMR3: Cysteine Metabolism
Organism: Roseovarius mucosus SMR3
10 reactions and 17 genes.
The model file names no subsystems; reactions are grouped by the subsystem or pathway that their identifiers have in BiGG, VMH, KEGG or MetaCyc, so a group may be only a fragment of its pathway.

1. Alanyl aminopeptidase (cys-gly) (AMPTASECG), EC 3.4.13.18
   Cys-Gly + H2O => L-Cysteine + Glycine  (cytosol)
   Genes: WP_008280140.1 or WP_081506731.1 or WP_081507430.1

2. Cysteine Desulfhydrase (CYSDS), EC 4.4.1.8
   L-Cysteine + H2O => Hydrogen sulfide + Ammonium + Pyruvate  (cytosol)
   Genes: WP_081508603.1

3. Cysteine synthase (CYSS), EC 2.5.1.65
   O-Acetyl-L-serine + Hydrogen sulfide => Acetate + L-Cysteine + H+  (cytosol)
   Genes: WP_037297460.1 or WP_081506093.1

4. Sulfate adenyltransferase (SADT2), EC 2.7.7.4
   ATP + GTP + H2O + Sulfate => Adenosine 5'-phosphosulfate + GDP + Phosphate + Diphosphate  (cytosol)
   Genes: WP_081507824.1

5. Adenylyl-sulfate kinase (ADSK), EC 2.7.1.25
   Adenosine 5'-phosphosulfate + ATP => ADP + H+ + 3'-Phosphoadenylyl sulfate  (cytosol)
   Genes: WP_081507564.1

6. Phosphoadenylyl-sulfate reductase (thioredoxin) (PAPSR), EC 1.8.4.8
   3'-Phosphoadenylyl sulfate + Reduced thioredoxin => 2 H+ + Adenosine 3',5'-bisphosphate + Sulfite + Oxidized thioredoxin  (cytosol)
   Genes: WP_008279716.1 or WP_081506278.1 or WP_081506426.1

7. 3',5'-bisphosphate nucleotidase (BPNT), EC 3.1.3.7
   H2O + Adenosine 3',5'-bisphosphate => AMP + Phosphate  (cytosol)
   Genes: WP_008280934.1 or WP_081507319.1 or WP_081507820.1

8. Phosphoadenylyl-sulfate reductase (glutaredoxin) (PAPSR2), EC 1.8.4.8
   Glutaredoxin (reduced) + 3'-Phosphoadenylyl sulfate => Glutaredoxin (oxidized) + 2 H+ + Adenosine 3',5'-bisphosphate + Sulfite  (cytosol)
   Genes: WP_008282716.1

9. Serine O-acetyltransferase (SERAT), EC 2.3.1.30
   Acetyl-CoA + L-Serine <=> O-Acetyl-L-serine + Coenzyme A  (cytosol)
   Genes: WP_008280573.1

10. O-acetyl-L-serine sulfhydrylase (SLCYSS), EC 2.5.1.47
   O-Acetyl-L-serine + Thiosulfate => Acetate + S-Sulfo-L-cysteine  (cytosol)
   Genes: WP_081507913.1

Genes: WP_081507564.1, WP_008280140.1, WP_081506731.1, WP_081507430.1, WP_008280934.1, WP_081507319.1, WP_081507820.1, WP_081508603.1, WP_037297460.1, WP_081506093.1, WP_008279716.1, WP_081506278.1, WP_081506426.1, WP_008282716.1, WP_081507824.1, WP_008280573.1, WP_081507913.1